GMP biosynthesis in Poecilia formosa

Class: Purine metabolism. Proteins placed by automatic annotation (unreviewed entries).

Sub-pathway: GMP from XMP (L-Gln route)
Step 1 of 1: GMP synthase (glutamine-hydrolyzing) (EC 6.3.5.2). Genes: ENSPFOG00000005179.1 (A0A087XHK2)
  XMP + L-glutamine + ATP + H2O = GMP + L-glutamate + AMP + diphosphate + 2 H(+) [RHEA:11680]
